Gut microbiome atlas model msp_0485: Tryptophan metabolism
Organism: unclassified Bacteroides (metagenomic species pangenome msp_0485)
5 reactions.
The model file names no subsystems; reactions are grouped by the subsystem or pathway that their identifiers have in BiGG, VMH, KEGG or MetaCyc, so a group may be only a fragment of its pathway.

1. L-Tryotophan indole-lyase (deaminating) (rxn00473), EC 4.1.99.1
   H2O + L-Tryptophan -> NH3 + Pyruvate + indol  (cytosol)

2. Indole-3-acetaldehyde:NAD+ oxidoreductase (rxn01937), EC 1.2.1.3
   H2O + NAD + Indoleacetaldehyde -> NADH + 2 H+ + Indoleacetate  (cytosol)

3. 3-Indoleacetonitrile aminohydrolase (rxn02219), EC 3.5.5.1
   2 H2O + 3-Indoleacetonitrile <-> NH3 + Indoleacetate  (cytosol)

4. 5-Hydroxyindoleacetaldehyde:NAD+ oxidoreductase (rxn03354), EC 1.2.1.3
   H2O + NAD + 5-Hydroxyindoleacetaldehyde -> NADH + 2 H+ + 5-Hydroxyindoleacetate  (cytosol)

5. Hydorogen-peroxide:hydrogen-peroxide oxidoreductase (rxn11962), EC 1.11.1.6
   4 O2 + 2 3-Hydroxyanthranilate -> 2 H2O2 + 2 O2- + Cinnavalininate  (cytosol)